Organism: Diacronema lutheri. Proteins placed by automatic annotation (unreviewed entries).

Other members. Genes: KFE25_011052 (A0A8J5XAR0), KFE25_011079 (A0A8J5XJY3)

Pathway: phospholipid metabolism (lipid metabolism) in Diacronema lutheri.
